Organism: Malus domestica
Source: MapMan bin assignment (PLAZA 5.0)

Genes assigned to this bin (2):
- MD08G1147100
- MD16G1132200

MapMan bin: RNA biosynthesis > transcriptional regulation > bZIP  transcription factor superfamily > transcription factor (HY5)
Identifier: 15.5.4.3
Parent bin: RNA biosynthesis > transcriptional regulation > bZIP  transcription factor superfamily
